AGORA2 Cellulosilyticum lentocellum DSM 5427: Biotin metabolism
Organism: Cellulosilyticum lentocellum DSM 5427
3 reactions and 5 genes.

- 8-Amino-7-oxononanoate + S-Adenosyl-L-methionine <=> S-Adenosyl-4-methylthio-2-oxobutanoate + 7,8-Diaminononanoate in the cytosol. adenosylmethionine-8-amino-7-oxononanoate transaminase (EC 2.6.1.62), encoded by g.2732.peg.2904.
- Holocarboxylase (biotin covalent bound to Lys residue of apoC) + ATP + Bicarbonate => ADP + Carboxybiotin-carboxyl-carrier protein + H+ + phosphate in the cytosol. biotin-carboxyl-carrier-protein:carbon-dioxide ligase (ADP-forming), encoded by g.2732.peg.1804 and g.2732.peg.1645 and unknown gene and g.2732.peg.1075.
- S-Adenosyl-L-methionine + Dethiobiotin + Sulfur => Biotin + 5-Deoxyadenosine + H+ + L-methionine in the cytosol. Biotin synthase (EC 2.8.1.6), encoded by g.2732.peg.2809.

Genes: g.2732.peg.2904, g.2732.peg.1804, g.2732.peg.1645, g.2732.peg.1075, g.2732.peg.2809